Ribosome biogenesis in eukaryotes - Acidovorax radicis
KEGG pathway arad03008
Organism: Acidovorax radicis (Prokaryotes > Bacteria > Betaproteobacteria > Acidovorax)
Genes are placed on KEGG's reference pathway by orthology. The organism may not use every step.
Class: Genetic Information Processing > Translation

[Genes]
- rnc (KI609_07050): ribonuclease III [K03685; EC 3.1.26.3]
- orn (KI609_06415): oligoribonuclease [K13288; EC 3.1.-.-]
- KI609_21690: serine protein kinase RIO [K07178; EC 2.7.11.1]
